Organism: Crystallibacter crystallopoietes. Proteins placed by automatic annotation (unreviewed entries).

Other members. Genes: efp (SAMN04489742_4048, A0A1H1GFA8)

Pathway: polypeptide chain elongation (protein biosynthesis) in Crystallibacter crystallopoietes.
